Secondary metabolism > phenolics > flavonoid biosynthesis > aurones > aureusidin synthase
Hordeum vulgare, MapMan bin assignment (PLAZA 5.0)

Identifier: 9.2.2.8.1
Parent bin: Secondary metabolism > phenolics > flavonoid biosynthesis > aurones

Genes assigned to this bin (4):
Horvu_MOREX_2H01G632900, Horvu_MOREX_2H01G633300, Horvu_MOREX_4H01G548000, Horvu_MOREX_3H01G472200
